7-cyano-7-deazaguanine biosynthesis in Natronorubrum daqingense

Class: Purine metabolism. Proteins placed by automatic annotation (unreviewed entries).

Member: 7-carboxy-7-deazaguanine synthase (EC 4.3.99.3). Genes: queE (SAMN05421809_0623, A0A1N6Z038)
  6-carboxy-5,6,7,8-tetrahydropterin + H(+) = 7-carboxy-7-carbaguanine + NH4(+) [RHEA:27974]
Member: 7-cyano-7-deazaguanine synthase (EC 6.3.4.20). Genes: queC (SAMN05421809_0624, A0A1N6YZW5)
  7-carboxy-7-carbaguanine + NH4(+) + 2 ATP = 7-cyano-7-carbaguanine + 2 AMP + 2 diphosphate + 2 H(+) [RHEA:27982]
